6-hydroxymethyl-dihydropterin diphosphate biosynthesis I

Organism: Brassica oleracea var. oleracea
Source: Boleracea_oleraceaCyc enzyme list, placed on PMN pathways by enzyme name (computationally predicted pathway/genome database)

Identifier: PWY-6147
Pathway class: 6-Hydroxymethyl-Dihydropterin Diphosphate Biosynthesis
Evidence in the reference record: experimental

Summary (from the reference record of this pathway):
6-hydroxymethyl-dihydropterin diphosphate is the pterin precursor for the biosynthesis of several important cofactors, including tetrahydrofolate, methanopterin and sarcinapterin. This pterin is synthesized from GTP in a pathway that starts with GTP cyclohydrolase I, which converts GTP into 7,8-dihydroneopterin triphosphate. The triphosphate motif is removed by process that is still not completely understood, and the resulting 7,8-dihydro-D-neopterin is converted to 6-hydroxymethyl-7,8-dihydropterin by dihydroneopterin aldolase (FolB). In plants the pterin moiety is formed from GTP in the cytosol.

Reactions in order:
1. GTP + H2O => H+ + formate + 7,8-dihydroneopterin 3'-triphosphate (EC 3.5.4.16; GTP-CYCLOHYDRO-I-RXN)
   enzyme: GTP cyclohydrolase I, encoded by Bo2g150140, Bo5g141710, Bo1g147480, Bo5g141720
2. 7,8-dihydroneopterin 3'-triphosphate + H2O => H+ + 7,8-dihydroneopterin 3'-phosphate + diphosphate (EC 3.6.1.67; H2NEOPTERINP3PYROPHOSPHOHYDRO-RXN)
   enzyme: dihydroneopterin triphosphate diphosphatase, encoded by Bo2g061190
3. 7,8-dihydroneopterin 3'-phosphate + H2O => D-erythro-7,8-dihydroneopterin + phosphate (EC 3.6.1; DIHYDRONEOPTERIN-MONO-P-DEPHOS-RXN)
   no enzyme is linked to this step in the database
4. D-erythro-7,8-dihydroneopterin => glycolaldehyde + 6-(hydroxymethyl)-7,8-dihydropterin (EC 4.1.2.25; H2NEOPTERINALDOL-RXN)
   enzyme: dihydroneopterin aldolase, encoded by Bo5g136160, Bo1g139830
5. 6-(hydroxymethyl)-7,8-dihydropterin + ATP => H+ + (7,8-dihydropterin-6-yl)methyl diphosphate + AMP (EC 2.7.6.3; H2PTERIDINEPYROPHOSPHOKIN-RXN)
   enzyme: 2-amino-4-hydroxy-6-hydroxymethyldihydropteridine diphosphokinase, encoded by Bo9g027590, Bo1g014670, Bo9g056170

Genes (10): Bo2g150140, Bo5g141710, Bo1g147480, Bo5g141720, Bo2g061190, Bo5g136160, Bo1g139830, Bo9g027590, Bo1g014670, Bo9g056170
